FAD biosynthesis in Luteibacter rhizovicinus

Class: Cofactor biosynthesis. Proteins placed by automatic annotation (unreviewed entries).

Sub-pathway: FAD from FMN
Step 1 of 1: FAD synthase (EC 2.7.7.2); riboflavin kinase (EC 2.7.1.26). Genes: EC912_10113 (A0A4R3YWG8)
  FMN + ATP + H(+) = FAD + diphosphate [RHEA:17237]
  riboflavin + ATP = FMN + ADP + H(+) [RHEA:14357]
